Organism: Manihot esculenta
Source: MapMan bin assignment (MapMan store resource 540)

Genes assigned to this bin (2):
- LOC110627279 (acetolactate synthase small subunit 1, chloroplastic)
- LOC110626109 (acetolactate synthase small subunit 2, chloroplastic)

MapMan bin: Amino acid metabolism > aspartate group amino acid biosynthesis > aspartate-derived amino acids > isoleucine > acetolactate synthase complex > regulatory subunit
Identifier: 4.2.2.8.3.2
Parent bin: Amino acid metabolism > aspartate group amino acid biosynthesis > aspartate-derived amino acids > isoleucine > acetolactate synthase complex
